CDP-diacylglycerol biosynthesis in Arachis duranensis

Class: Phospholipid metabolism. Proteins placed by automatic annotation (unreviewed entries).

Sub-pathway: CDP-diacylglycerol from sn-glycerol 3-phosphate
Step 1 of 3: glycerol-3-phosphate 1-O-acyltransferase (EC 2.3.1.15). Genes: LOC107487163 (A0A6P4DDG4)
  sn-glycerol 3-phosphate + an acyl-CoA = a 1-acyl-sn-glycero-3-phosphate + CoA [RHEA:15325]
Step 2 of 3: 1-acylglycerol-3-phosphate O-acyltransferase (EC 2.3.1.51). Genes: LOC107461427 (A0A6P4BC55), LOC107474662 (A0A6P4CEX0), LOC107476702 (A0A6P4CIC5), LOC107492932 (A0A6P4DJU8), LOC107495974 (A0A6P4DRK1)
  a 1-acyl-sn-glycero-3-phosphate + an acyl-CoA = a 1,2-diacyl-sn-glycero-3-phosphate + CoA [RHEA:19709]
Step 3 of 3: phosphatidate cytidylyltransferase (EC 2.7.7.41). Genes: LOC107473826 (A0A6P4CCG0), LOC107496369 (A0A6P4DVZ2)
  a 1,2-diacyl-sn-glycero-3-phosphate + CTP + H(+) = a CDP-1,2-diacyl-sn-glycerol + diphosphate [RHEA:16229]

Not placed at a step:
Other members. Genes: LOC107482089 (A0A6P4D1X7)
